Arginine and proline metabolism - Sellimonas catena
KEGG pathway scaz00330
Organism: Sellimonas catena (Prokaryotes > Bacteria > Clostridia > Sellimonas)
Derived from the reference map by orthology, which does not show that the pathway is active here.
Only part of this genome's gene assignments is listed here.
Class: Metabolism > Amino acid metabolism

[Polyamine biosynthesis, arginine => agmatine => putrescine => spermidine (module M00133, partly present)]
1) L-Arginine => Agmatine. Reaction R00566.
2) Agmatine => Putrescine. Agmatine + H2O <=> Putrescine + Urea (R01157, EC 3.5.3.11). Catalysed by agmatinase: speB (ACI3DN_03680).
3) New starting compound: S-Adenosyl-L-methionine => S-Adenosylmethioninamine. Reaction R00178.
4) S-Adenosylmethioninamine + Putrescine => Spermidine. S-Adenosylmethioninamine + Putrescine <=> 5'-Methylthioadenosine + Spermidine (R01920, EC 2.5.1.16). Catalysed by spermidine synthase: speE (ACI3DN_03685).

[Further reactions]
  N4-Acetylaminobutanal => 4-Acetamidobutanoate. N4-Acetylaminobutanal + NAD+ + H2O <=> 4-Acetamidobutanoate + NADH + H+ (R05050, EC 1.2.1.3). Catalysed by aldehyde dehydrogenase (NAD+): ACI3DN_11580.
  (S)-1-Pyrroline-5-carboxylate <=> L-Proline. L-Proline + NADP+ <=> (S)-1-Pyrroline-5-carboxylate + NADPH + H+ (R01251, EC 1.5.1.2). Catalysed by pyrroline-5-carboxylate reductase: proC (ACI3DN_08830).
  (S)-1-Pyrroline-5-carboxylate <=> L-Proline. L-Proline + NAD+ <=> (S)-1-Pyrroline-5-carboxylate + NADH + H+ (R01248, EC 1.5.1.2). Catalysed by pyrroline-5-carboxylate reductase: proC.
  4-Aminobutyraldehyde => 4-Aminobutanoate. 4-Aminobutyraldehyde + NADP+ + H2O <=> 4-Aminobutanoate + NADPH + H+ (R01986, EC 1.2.1.3). Catalysed by aldehyde dehydrogenase (NAD+): ACI3DN_11580.
  4-Aminobutyraldehyde => 4-Aminobutanoate. 4-Aminobutyraldehyde + NAD+ + H2O <=> 4-Aminobutanoate + NADH + H+ (R02549, EC 1.2.1.3). Catalysed by aldehyde dehydrogenase (NAD+): ACI3DN_11580.
  N1-[(S)-3-amino-3-carboxypropyl]agmatine => N1-(3-Aminopropyl)agmatine. N1-[(S)-3-amino-3-carboxypropyl]agmatine <=> N1-(3-Aminopropyl)agmatine + CO2 (R13284, EC 4.1.1.127). Catalysed by carboxyaminopropylagmatine decarboxylase: nspC (ACI3DN_03670).
  L-1-Pyrroline-3-hydroxy-5-carboxylate => Hydroxyproline. Hydroxyproline + NAD+ <=> L-1-Pyrroline-3-hydroxy-5-carboxylate + NADH + H+ (R03291, EC 1.5.1.2). Catalysed by pyrroline-5-carboxylate reductase: proC.
  L-1-Pyrroline-3-hydroxy-5-carboxylate => Hydroxyproline. Hydroxyproline + NADP+ <=> L-1-Pyrroline-3-hydroxy-5-carboxylate + NADPH + H+ (R03293, EC 1.5.1.2). Catalysed by pyrroline-5-carboxylate reductase: proC.
  L-erythro-4-Hydroxyglutamate => (4R)-4-Hydroxy-2-oxoglutarate. L-erythro-4-Hydroxyglutamate + 2-Oxoglutarate <=> (4R)-4-Hydroxy-2-oxoglutarate + L-Glutamate (R05052, EC 2.6.1.1). Catalysed by aspartate aminotransferase: ACI3DN_12340.
  D-Proline => 5-Aminopentanoate. 5-Aminopentanoate <=> D-Proline (R02825, EC 1.21.4.1). Catalysed by D-proline reductase (dithiol) PrdA: prdA (ACI3DN_02125); D-proline reductase (dithiol) PrdB: prdB (ACI3DN_02115).
  Peptide => L-Proline. Peptide + H2O <=> L-Proline + Peptide (R00135, EC 3.4.11.5). Catalysed by proline iminopeptidase: pepI (ACI3DN_18520).

[Other genes on the map]
  speB (ACI3DN_08200): guanidinobutyrase / D-arginase [K25365; EC 3.5.3.7, 3.5.3.10]
